# Ascorbate and aldarate metabolism - Pseudomonas khavaziana
KEGG pathway pkv00053
Organism: Pseudomonas khavaziana (Prokaryotes > Bacteria > other Gammaproteobacteria > Pseudomonas)
Derived from the reference map by orthology, which does not show that the pathway is active here.
Only part of this genome's gene assignments is listed here.
Class: Metabolism > Carbohydrate metabolism

Reactions:
  D-Glucarate <=> 5-Dehydro-4-deoxy-D-glucarate. D-Glucarate <=> 5-Dehydro-4-deoxy-D-glucarate + H2O (R02752, EC 4.2.1.40). Catalysed by glucarate dehydratase: QYQ93_11490.
  5-Dehydro-4-deoxy-D-glucarate <=> 2,5-Dioxopentanoate. 5-Dehydro-4-deoxy-D-glucarate <=> 2,5-Dioxopentanoate + H2O + CO2 (R02279, EC 4.2.1.41). Catalysed by 5-dehydro-4-deoxyglucarate dehydratase: kdgD (QYQ93_05220).
  D-Glucarate <=> 2-Dehydro-3-deoxy-D-glucarate. D-Glucarate <=> 2-Dehydro-3-deoxy-D-glucarate + H2O (R08056, EC 4.2.1.40). Catalysed by glucarate dehydratase: QYQ93_11490.
  D-Galactarate <=> 5-Dehydro-4-deoxy-D-glucarate. D-Galactarate <=> 5-Dehydro-4-deoxy-D-glucarate + H2O (R05608, EC 4.2.1.42). Catalysed by galactarate dehydratase: garD (QYQ93_05235).
